Pathway: Phosphotransferase system (PTS) - Streptomyces scabiei
KEGG pathway scb02060
Organism: Streptomyces scabiei (Prokaryotes > Bacteria > Actinomycetota > Streptomyces)
Genes are placed on KEGG's reference pathway by orthology. The organism may not use every step.
Class: Environmental Information Processing > Membrane transport

Interactions and regulation (reference wiring, genes placed by orthology)
* SCAB_76201 [ptsI] activates ptsH by phosphorylation.
* ptsH activates SCAB_76211 [crr] and SCAB_56581 [nagE] by phosphorylation.
* SCAB_76211 [crr] is linked to D-Glucose 6-phosphate (relation type not given).
* SCAB_56581 [nagE] is linked to N-Acetyl-D-glucosamine 6-phosphate (relation type not given).
* SCAB_76211 [crr] is linked to Maltose 6'-phosphate/D-Glucose 6-phosphate (relation type not given).
* SCAB_76211 [crr] is linked to Arbutin 6-phosphate/Salicin 6-phosphate/6-Phospho-beta-D-glucosyl-(1,4)-D-glucose (relation type not given).
* SCAB_76211 [crr] is linked to N-Acetylmuramic acid 6-phosphate (relation type not given).
* SCAB_76211 [crr] is linked to alpha,alpha'-Trehalose 6-phosphate (relation type not given).
* ptsH activates SCAB_52971 [fruA] by phosphorylation.
* D-Glucose is linked to SCAB_76211 [crr] (relation type not given).
* SCAB_52951 [fruK] is linked to beta-D-Fructose 1,6-bisphosphate (relation type not given).
* N-Acetyl-D-glucosamine is linked to SCAB_56581 [nagE] (relation type not given).
* Maltose/D-Glucose is linked to SCAB_76211 [crr] (relation type not given).
* Arbutin/Salicin/Cellobiose is linked to SCAB_76211 [crr] (relation type not given).
* alpha,alpha-Trehalose is linked to SCAB_76211 [crr] (relation type not given).
* N-Acetylmuramate is linked to SCAB_76211 [crr] (relation type not given).

Genes
* SCAB_76201: phosphoenolpyruvate-protein phosphotransferase [K08483; EC 2.7.3.9]
* ptsH (SCAB_24231): phosphocarrier protein [K02784]
* SCAB_76211: putative PTS system sugar phosphotransferase component IIA [K02777; EC 2.7.1.-]
* SCAB_56581: putative PTS transmembrane component [K02804; EC 2.7.1.193]
* SCAB_52971: putative sugar phosphotransferase system transporter [K02770; EC 2.7.1.202]
* SCAB_52951: putative 1-phosphofructokinase [K00882; EC 2.7.1.56]
